MapMan bin: RNA processing > pre-mRNA splicing > U1/U2/U4/U5-associated Sm accessory ribonucleoprotein complex
Species: Triticum turgidum
Database: MapMan bin assignment (PLAZA 5.0)
Identifier: 16.2.2
Parent bin: RNA processing > pre-mRNA splicing
Child terms with annotated genes: RNA processing > pre-mRNA splicing > U1/U2/U4/U5-associated Sm accessory ribonucleoprotein complex > component Sm-B (2); RNA processing > pre-mRNA splicing > U1/U2/U4/U5-associated Sm accessory ribonucleoprotein complex > component Sm-D1 (3); RNA processing > pre-mRNA splicing > U1/U2/U4/U5-associated Sm accessory ribonucleoprotein complex > component Sm-D2 (4); RNA processing > pre-mRNA splicing > U1/U2/U4/U5-associated Sm accessory ribonucleoprotein complex > component Sm-D3 (1); RNA processing > pre-mRNA splicing > U1/U2/U4/U5-associated Sm accessory ribonucleoprotein complex > component Sm-F (2)

RNA processing > pre-mRNA splicing > U1/U2/U4/U5-associated Sm accessory ribonucleoprotein complex > component Sm-B (2):
TRITD2Av1G130150, TRITD2Bv1G123700

RNA processing > pre-mRNA splicing > U1/U2/U4/U5-associated Sm accessory ribonucleoprotein complex > component Sm-D1 (3):
TRITD2Av1G202270, TRITD2Bv1G165620, TRITD6Bv1G111520

RNA processing > pre-mRNA splicing > U1/U2/U4/U5-associated Sm accessory ribonucleoprotein complex > component Sm-D2 (4):
TRITD3Bv1G275010, TRITD4Bv1G199190, TRITD5Av1G249560, TRITD3Av1G279220

RNA processing > pre-mRNA splicing > U1/U2/U4/U5-associated Sm accessory ribonucleoprotein complex > component Sm-D3 (1):
TRITD5Av1G257310

RNA processing > pre-mRNA splicing > U1/U2/U4/U5-associated Sm accessory ribonucleoprotein complex > component Sm-F (2):
TRITD7Av1G259270, TRITD7Bv1G209580
